AGORA2 Peptostreptococcus anaerobius 653 L: Xenobiotics metabolism
Organism: Peptostreptococcus anaerobius 653 L
25 reactions and 13 genes.
Reactions are grouped by the subsystem they have in other AGORA2 strains.

- Aldophosphamide + H+ + NADH ⇌ Alcophosphamide + NAD+ in the cytoplasm. alcophosphamide:NAD+ oxidoreductase, encoded by adhE or HMPREF0631_RS04940 or HMPREF0631_RS04940.
- H+ + 2,3,5-Trichloro-cis,cis-muconate ⇌ Hydrochloric Acid + 2,5-Dichloro-carboxymethylenebut-2-en-4-olide in the cytoplasm. 2-chloro-2,5-dihydro-5-oxofuran-2-acetate lyase, encoded by HMPREF0631_RS06645.
- 3-Chloro-cis,cis-muconate + H+ ⇌ Hydrochloric Acid + 4-Carboxymethylenebut-2-en-4-olide in the cytoplasm. 3-Chloro-cis,cis-muconate cycloisomerisation, encoded by HMPREF0631_RS06645.
- Hydrochloric Acid + trans-2-Chlorodienelactone ⇌ 2,5-Dichloro-cis,cis-muconate + H+ in the cytoplasm. 2,5-Dichloro-cis,cis-muconate synthase, encoded by HMPREF0631_RS06645.
- Cyclohexylamine + H2O + O2 → Cyclohexanone + Hydrogen peroxide + Ammonium in the cytoplasm. Cyclohexylamine:oxygen oxidoreductase (deaminating), encoded by HMPREF0631_RS01605 or HMPREF0631_RS01605.
- H2O + 2,5-Pyrroledione ⇌ H+ + Maleamate in the cytoplasm. cyclic-imide amidohydrolase (decyclicizing), encoded by hydA or hydA.
- cis-3-Chloro-2-propene-1-ol + NAD+ ⇌ cis-3-Chloroallyl aldehyde + H+ + NADH in the cytoplasm. cis-3-Chloro-2-propene-1-ol:NAD+ oxidoreductase, encoded by HMPREF0631_RS04940 or HMPREF0631_RS04940 or adhE.
- 5-Deoxy-5-fluorocytidine + H2O + H+ ⇌ 5-Deoxy-5-fluorouridine + Ammonium in the cytoplasm. 5-deoxy-5-fluorocytidine aminohydrolase, encoded by HMPREF0631_RS02760.
- 2-Fluoro-cis,cis-muconate + H+ ⇌ 5-Fluoromuconolactone in the cytoplasm. 5-fluoromuconolactone lyase (decyclizing), encoded by HMPREF0631_RS06645.
- 5-Fluorouracil + H+ + 5-Phospho-alpha-D-ribose 1-diphosphate ⇌ 5-Fluorouridine monophosphate + Diphosphate in the cytoplasm. 5-fluorouridine monophosphate:diphosphate phospho-alpha-D-ribosyl-transferase, encoded by purF or purF.
- H2O + 2-(2-Hydroxyphenyl)benzenesulfinate ⇌ 2-Hydroxybiphenyl + H+ + Sulfite in the cytoplasm. 2-hydroxybiphenyl-2-sulfinate sulfohydrolase, encoded by HMPREF0631_RS05140 or HMPREF0631_RS05140.
- Chloral Hydrate + H+ + NADH → Trichloroethanol + H2O + NAD+ in the cytoplasm. Trichloroethanol:NAD+ Oxidoreductase (EC 1.1.1.1), encoded by adhE or HMPREF0631_RS04940 or HMPREF0631_RS04940.
- 2-Hydroxy-6-oxo-(2-aminophenyl)-hexa-2,4-dienoate + H2O ⇌ anthranilate + H+ + 2-Oxopent-4-enoate in the cytoplasm. 2-Hydroxy-6-oxo-(2-aminophenyl)-hexa-2,4-dienoate benzoylhydrolase, encoded by HMPREF0631_RS06085.
- 2-Hydroxy-6-oxo-6-(2-carboxyphenyl)-hexa-2,4-dienoate + H2O ⇌ H+ + 2-Oxopent-4-enoate + Phthalate in the cytoplasm. 2-Hydroxy-6-oxo-6-(2-carboxyphenyl)-hexa-2,4-dienoate hydrolase, encoded by HMPREF0631_RS06085.
- 2-Hydroxy-6-oxo-octa-2,4-dienoate + H2O ⇌ H+ + 2-Oxopent-4-enoate + Propionate in the cytoplasm. 2-Hydroxy-6-oxo-octa-2,4-dienoate acylhydrolase, encoded by HMPREF0631_RS06085.
- 4-Hydroxy-5-phenyltetrahydro-1,3-oxazin-2-one + NAD+ ⇌ 5-Phenyl-1,3-oxazinane-2,4-dione + H+ + NADH in the cytoplasm. 4-hydroxy-5-phenyltetrahydro-1,3-oxazin-2-one:NAD+ oxidoreductase, encoded by HMPREF0631_RS04940 or HMPREF0631_RS04940 or adhE.
- Isopenicillin N ⇌ Penicillin N in the cytoplasm. Isopenicillin N epimerase, encoded by HMPREF0631_RS03565 or HMPREF0631_RS03565.
- 4-Isopropenyl-2-ketocyclohexane-1-carboxyl-CoA + H2O ⇌ 3-Isopropenylpimelyl-CoA + H+ in the cytoplasm. 4-Isopropenyl-2-oxy-cyclohexanecarboxyl-CoA Hydrolase, encoded by HMPREF0631_RS06085.
- ATP + Deoxy-5-methylcytidylate ⇌ 5-Methyldeoxycytidine diphosphate + ADP in the cytoplasm. ATP:5-methyldeoxycytidine-5-phosphate phosphotransferase, encoded by pyrH.
- 6-Ketoxycyclohex-1-ene-1-carboxyl-CoA + 2 H2O ⇌ 3-Hydroxypimelyl-CoA + H+ in the cytoplasm. 6-oxocyclohex-1-ene-1-carbonyl-CoA hydrolase (decyclizing), encoded by HMPREF0631_RS06085.
- 6-Oxo-2-hydroxy-7-(4-chlorophenyl)-3,8,8-trichloroocta-2E,4E,7E- trienoate + H2O ⇌ 2-(4-Chlorophenyl)-3,3-dichloropropenoate + H+ + 2-Hydroxy-3-chloropenta-2,4-dienoate in the cytoplasm. 6-Oxo-2-hydroxy-7-(4-chlorophenyl)-3,8,8-trichloroocta-2E,4E,7E-trienoate hydrolase, encoded by HMPREF0631_RS06085.
- 2-Phenyl-1,3-propanediol monocarbamate + NAD+ ⇌ 3-Carbamoyl-2-phenylpropionaldehyde + H+ + NADH in the cytoplasm. 2-phenyl-1,3-propanediol monocarbamate:NAD+ oxidoreductase, encoded by adhE or HMPREF0631_RS04940 or HMPREF0631_RS04940.
- Styrene oxide ⇌ phenylacetaldehyde in the cytoplasm. Styrene-oxide isomerase, encoded by HMPREF0631_RS06060.
- NAD+ + trans-3-Chloro-2-propene-1-ol ⇌ H+ + NADH + trans-3-Chloroallyl aldehyde in the cytoplasm. trans-3-Chloro-2-propene-1-ol:NAD+ oxidoreductase, encoded by HMPREF0631_RS04940 or HMPREF0631_RS04940 or adhE.
- ATP + Viomycin ⇌ ADP + H+ + O-Phosphoviomycin in the cytoplasm. ATP:viomycin O-phosphotransferase, encoded by HMPREF0631_RS08380 or HMPREF0631_RS08380.